A KEGG organism pathway
Organism: Nitrosospira lacus (Prokaryotes > Bacteria > Betaproteobacteria > Nitrosospira)
Genes are placed on KEGG's reference pathway by orthology. The organism may not use every step.

Reaction sequence 1 (genes listed for only part of it):
(1) Acetyl-CoA => Pyruvate. Reaction R01196 or R10866. No gene is listed for this step.
(2) Pyruvate => Phosphoenolpyruvate. ATP + Pyruvate + H2O <=> AMP + Phosphoenolpyruvate + Orthophosphate (R00199, EC 2.7.9.2). Catalysed by pyruvate, water dikinase: EBAPG3_012955.
(3) Phosphoenolpyruvate => Oxaloacetate. Orthophosphate + Oxaloacetate <=> H2O + Phosphoenolpyruvate + CO2 (R00345, EC 4.1.1.31). Catalysed by phosphoenolpyruvate carboxylase: EBAPG3_002960.
(4) Oxaloacetate => (S)-Malate. (S)-Malate + NAD+ <=> Oxaloacetate + NADH + H+ (R00342, EC 1.1.1.37). Catalysed by malate dehydrogenase: EBAPG3_006400, EBAPG3_006530.
(5) (S)-Malate <=> Fumarate. (S)-Malate <=> Fumarate + H2O (R01082, EC 4.2.1.2). Catalysed by fumarate hydratase, class II: fumC (EBAPG3_000685).
(6) Fumarate <=> Succinate. Quinone + Succinate <=> Hydroquinone + Fumarate (R02164, EC 1.3.5.1). Catalysed by succinate dehydrogenase flavoprotein subunit: sdhA (EBAPG3_006380); succinate dehydrogenase iron-sulfur subunit: sdhB (EBAPG3_006365); succinate dehydrogenase cytochrome b subunit: sdhC (EBAPG3_006390); succinate dehydrogenase membrane anchor subunit: sdhD (EBAPG3_006385).
(7) Succinate => Succinyl-CoA. ATP + Succinate + CoA <=> ADP + Orthophosphate + Succinyl-CoA (R00405, EC 6.2.1.5). Catalysed by succinyl-CoA synthetase alpha subunit: EBAPG3_013235; succinyl-CoA synthetase beta subunit: EBAPG3_013240.
(8) Succinyl-CoA => 2-Oxoglutarate. Reaction R01197. No gene is listed for this step.
(9) 2-Oxoglutarate => Isocitrate. Isocitrate + NADP+ <=> 2-Oxoglutarate + CO2 + NADPH + H+ (R00267, EC 1.1.1.42). Catalysed by isocitrate dehydrogenase: EBAPG3_014345.
(10) Isocitrate => cis-Aconitate. Isocitrate <=> cis-Aconitate + H2O (R01900, EC 4.2.1.3). Catalysed by aconitate hydratase: acnA (EBAPG3_006585).
(11) cis-Aconitate => Citrate. Citrate <=> cis-Aconitate + H2O (R01325, EC 4.2.1.3). Catalysed by aconitate hydratase: acnA.
(12) Citrate => (3S)-Citryl-CoA. Reaction R01322. No gene is listed for this step.
(13) (3S)-Citryl-CoA => Oxaloacetate + Acetyl-CoA. Reaction R00354. No gene is listed for this step.

Further reactions:
* Acetyl-CoA => Malonyl-CoA. ATP + Acetyl-CoA + HCO3- <=> ADP + Orthophosphate + Malonyl-CoA (R00742, EC 6.4.1.2). Catalysed by acetyl-CoA carboxylase, biotin carboxylase subunit: accC (EBAPG3_002685); acetyl-CoA carboxylase carboxyl transferase subunit alpha: EBAPG3_011855; acetyl-CoA carboxylase carboxyl transferase subunit beta: EBAPG3_007180; acetyl-CoA carboxylase biotin carboxyl carrier protein: accB (EBAPG3_002680).
* L-Malyl-CoA <=> Acetyl-CoA + Glyoxylate (R00473, EC 4.1.3.24). Catalysed by malyl-CoA/(S)-citramalyl-CoA lyase: EBAPG3_012580.
* Propanoyl-CoA => L-erythro-3-Methylmalyl-CoA. Propanoyl-CoA + Glyoxylate <=> L-erythro-3-Methylmalyl-CoA (R00934, EC 4.1.3.24). Catalysed by malyl-CoA/(S)-citramalyl-CoA lyase: EBAPG3_012580.
* (3S)-Citramalyl-CoA <=> Acetyl-CoA + Pyruvate (R00237, EC 4.1.3.25). Catalysed by malyl-CoA/(S)-citramalyl-CoA lyase: EBAPG3_012580.
* 10-Formyltetrahydrofolate => 5,10-Methenyltetrahydrofolate. 5,10-Methenyltetrahydrofolate + H2O <=> 10-Formyltetrahydrofolate + H+ (R01655, EC 3.5.4.9). Catalysed by methylenetetrahydrofolate dehydrogenase (NADP+) / methenyltetrahydrofolate cyclohydrolase: EBAPG3_003885.
* 5,10-Methenyltetrahydrofolate => 5,10-Methylenetetrahydrofolate. 5,10-Methylenetetrahydrofolate + NADP+ <=> 5,10-Methenyltetrahydrofolate + NADPH (R01220, EC 1.5.1.5). Catalysed by methylenetetrahydrofolate dehydrogenase (NADP+) / methenyltetrahydrofolate cyclohydrolase: EBAPG3_003885.
* 5,10-Methylenetetrahydrofolate => 5-Methyltetrahydrofolate. 5-Methyltetrahydrofolate + NAD+ <=> 5,10-Methylenetetrahydrofolate + NADH + H+ (R07168, EC 1.5.1.54). Catalysed by methylenetetrahydrofolate reductase (NADH): metF (EBAPG3_003680).
* Acetyl phosphate <=> Acetate. ATP + Acetate <=> ADP + Acetyl phosphate (R00315, EC 2.7.2.1). Catalysed by acetate kinase: EBAPG3_012990.
* Acetate => Acetyl-CoA. ATP + Acetate + CoA <=> AMP + Diphosphate + Acetyl-CoA (R00235, EC 6.2.1.1). Catalysed by acetyl-CoA synthetase: acs (EBAPG3_012045), EBAPG3_014425.

The pathway described above: Carbon fixation pathways in prokaryotes - Nitrosospira lacus
KEGG pathway nlc00720
Class: Metabolism > Energy metabolism
